A KEGG organism pathway
Organism: Phocoena phocoena (harbor porpoise) (Eukaryotes > Animals > Mammals > Artiodactyla)
Genes are placed on KEGG's reference pathway by orthology. The organism may not use every step.
Only part of this genome's gene assignments is listed here.

[Interactions and regulation (reference wiring, genes placed by orthology)]
136128787 [TLR9] activates MYD88.
TLR2/TLR4 activates MYD88.
HGF activates MET.
ITGAL/ITGB2 binds ICAM1.
CD40LG binds CD40.

[Genes]
TNF (136130037): (RefSeq) tumor necrosis factor [K03156]
CD40 (136134940): (RefSeq) tumor necrosis factor receptor superfamily member 5 [K03160]
CD40LG (136142617): (RefSeq) CD40 ligand [K03161]
CR1 (136118068): complement component (3b/4b) receptor 1 [K04011]
IL1B (136134031): (RefSeq) interleukin-1 beta isoform X1 [K04519]
LRP1 (136130953): low-density lipoprotein receptor-related protein 1 (alpha-2-macroglobulin receptor) [K04550]
IFNG (136130509): (RefSeq) interferon gamma [K04687]
MYD88 (136129933): myeloid differentiation primary response protein MyD88 [K04729]
MET (136128057): proto-oncogene tyrosine-protein kinase Met [K05099; EC 2.7.10.1]
IL6 (136128097): (RefSeq) interleukin-6 isoform X1 [K05405]
IL12A (136122922): (RefSeq) interleukin-12 subunit alpha [K05406]
CSF3 (136138480): (RefSeq) granulocyte colony-stimulating factor [K05423]
IL10 (136132219): (RefSeq) interleukin-10 [K05443]
HGF (136128547): (RefSeq) hepatocyte growth factor isoform X1 [K05460]
IL18 (136127316): (RefSeq) interleukin-18 isoform X1 [K05482]
ITGAL (136134730): integrin alpha L [K05718]
SDC1 (136133999): syndecan 1 [K06257]
136128251: platelet glycoprotein 4 [K06259]
ITGB2 (136122158): integrin beta 2 [K06464]
PECAM1 (136138788): platelet/endothelial cell adhesion molecule [K06471]
ICAM1 (136120621): intercellular adhesion molecule 1 [K06490]
SELE (136121530): selectin, endothelial cell [K06494]
SELP (136142794): selectin, platelet [K06496]
CD81 (136126337): CD81 antigen [K06508]
VCAM1 (136118795): vascular cell adhesion molecule 1 [K06527]
KLRB1 (136131461): killer cell lectin-like receptor subfamily B [K06543]
ACKR1 (136128557): (RefSeq) atypical chemokine receptor 1 isoform X1 [K06574]
CXCL8 (136123330): (RefSeq) interleukin-8 [K10030]
TLR2 (136123285): toll-like receptor 2 [K10159]
TLR4 (136124689): toll-like receptor 4 [K10160]
136128787: toll-like receptor 9 [K10161]
TGFB1 (136141311): (RefSeq) transforming growth factor beta-1 proprotein isoform X1 [K13375]
TGFB2 (136119939): (RefSeq) transforming growth factor beta-2 proprotein isoform X1 [K13376]
TGFB3 (136119455): (RefSeq) transforming growth factor beta-3 proprotein [K13377]
136138040: C-C motif chemokine 2 [K14624]
THBS1 (136118049): thrombospondin 1 [K16857]

The pathway described above: Malaria - Phocoena phocoena (harbor porpoise)
KEGG pathway pphc05144
Class: Human Diseases > Infectious disease: parasitic
